Pathway: Fructose and mannose metabolism - Geminocystis sp. NIES-3708
KEGG pathway gee00051
Organism: Geminocystis sp. NIES-3708 (Prokaryotes > Bacteria > Cyanobacteriota > Geminocystis)
Projected from a reference pathway through KEGG orthologs, so not all of it need apply to this organism.
Class: Metabolism > Carbohydrate metabolism

GDP-Man biosynthesis, Fru-6P => GDP-Man (module M01000, complete in this genome):
Step 1: D-Fructose 6-phosphate <=> D-Mannose 6-phosphate. D-Mannose 6-phosphate <=> D-Fructose 6-phosphate (R00772, EC 5.3.1.8). Catalysed by mannose-6-phosphate isomerase: GM3708_1777, GM3708_3221.
Step 2: D-Mannose 6-phosphate <=> D-Mannose 1-phosphate (R01818, EC 5.4.2.8). Catalysed by mannose-1-phosphate guanylyltransferase / phosphomannomutase: GM3708_3440.
Step 3: D-Mannose 1-phosphate => GDP-mannose. GTP + D-Mannose 1-phosphate <=> Diphosphate + GDP-mannose (R00885, EC 2.7.7.13). Catalysed by mannose-1-phosphate guanylyltransferase: GM3708_3157; mannose-1-phosphate guanylyltransferase: GM3708_1239; mannose-1-phosphate guanylyltransferase / phosphomannomutase: GM3708_3440.

GDP-L-Fuc biosynthesis, GDP-Man => GDP-L-Fuc (module M01016, complete in this genome):
Step 1: GDP-mannose => GDP-4-dehydro-6-deoxy-D-mannose. GDP-mannose <=> GDP-4-dehydro-6-deoxy-D-mannose + H2O (R00888, EC 4.2.1.47). Catalysed by GDPmannose 4,6-dehydratase: GM3708_1007.
Step 2: GDP-4-dehydro-6-deoxy-D-mannose => GDP-L-fucose. GDP-L-fucose + NADP+ <=> GDP-4-dehydro-6-deoxy-D-mannose + NADPH + H+ (R05692, EC 1.1.1.271). Catalysed by GDP-L-fucose synthase: GM3708_1413, GM3708_1006.

Further reactions:
  D-Fructose => D-Fructose 6-phosphate. ATP + D-Fructose <=> ADP + D-Fructose 6-phosphate (R00760, EC 2.7.1.4). Catalysed by fructokinase: GM3708_1773.
  D-Fructose 6-phosphate => D-Fructose 1,6-bisphosphate. ATP + D-Fructose 6-phosphate <=> ADP + D-Fructose 1,6-bisphosphate (R00756, EC 2.7.1.11). Catalysed by ATP-dependent phosphofructokinase / diphosphate-dependent phosphofructokinase: GM3708_3074.
  D-Fructose 1,6-bisphosphate => D-Fructose 6-phosphate. D-Fructose 1,6-bisphosphate + H2O <=> D-Fructose 6-phosphate + Orthophosphate (R00762, EC 3.1.3.11). Catalysed by fructose-1,6-bisphosphatase I: GM3708_282; fructose-1,6-bisphosphatase II / sedoheptulose-1,7-bisphosphatase: GM3708_511.
  D-Fructose 6-phosphate <=> D-Fructose 1,6-bisphosphate. Diphosphate + D-Fructose 6-phosphate <=> Orthophosphate + D-Fructose 1,6-bisphosphate (R00764, EC 2.7.1.90). Catalysed by ATP-dependent phosphofructokinase / diphosphate-dependent phosphofructokinase: GM3708_3074.
  D-Fructose 1,6-bisphosphate <=> D-Glyceraldehyde 3-phosphate. D-Fructose 1,6-bisphosphate <=> Glycerone phosphate + D-Glyceraldehyde 3-phosphate (R01068, EC 4.1.2.13). Catalysed by fructose-bisphosphate aldolase, class II: GM3708_2727.
  D-Glyceraldehyde 3-phosphate <=> Glycerone phosphate (R01015, EC 5.3.1.1). Catalysed by triosephosphate isomerase (TIM): GM3708_3087.
  D-Fructose 1-phosphate <=> Glycerone phosphate + D-Glyceraldehyde (R02568, EC 4.1.2.13). Catalysed by fructose-bisphosphate aldolase, class II: GM3708_2727.

Modules complete in this genome:
  GDP-L-Fuc biosynthesis, GDP-Man => GDP-L-Fuc (M01016)
  GDP-Man biosynthesis, Fru-6P => GDP-Man (M01000)
